Phosphotransferase system (PTS) - Denitratisoma sp. DHT3
KEGG pathway deni02060
Organism: Denitratisoma sp. DHT3 (Prokaryotes > Bacteria > Betaproteobacteria > Denitratisoma)
Derived from the reference map by orthology, which does not show that the pathway is active here.
Only part of this genome's gene assignments is listed here.
Class: Environmental Information Processing > Membrane transport

[Interactions and regulation (reference wiring, genes placed by orthology)]
  ptsP activates B9N43_10075 [ptsH] by phosphorylation.
  Nitrogen is linked to ptsN (relation type not given).

[Genes]
  B9N43_10075: phosphocarrier protein HPr [K02784]
  ptsN (B9N43_12065): nitrogen PTS system EIIA component [K02806; EC 2.7.1.-]
  ptsP (B9N43_10070): phosphoenolpyruvate-protein phosphotransferase (PTS system enzyme I) [K08483; EC 2.7.3.9]
